Organism: Streptomyces typhae. Proteins placed by automatic annotation (unreviewed entries).

Sub-pathway: IMP from hypoxanthine
Step 1 of 1: hypoxanthine phosphoribosyltransferase (EC 2.4.2.8). Genes: hpt (GPA10_18620, A0A6L6WYY5)
  IMP + diphosphate = hypoxanthine + 5-phospho-alpha-D-ribose 1-diphosphate [RHEA:17973]
  GMP + diphosphate = guanine + 5-phospho-alpha-D-ribose 1-diphosphate [RHEA:25424]

Pathway: IMP biosynthesis via salvage pathway (purine metabolism) in Streptomyces typhae.
